Organism: Asparagus officinalis
Source: MapMan bin assignment (PLAZA 5.0)

Genes assigned to this bin (1):
- evm.TU.AsparagusV1_05.2884.V1.1

MapMan bin: Redox homeostasis > thiol-based redox regulation > thioredoxin activities > Z-type thioredoxin
Identifier: 10.4.3.7
Parent bin: Redox homeostasis > thiol-based redox regulation > thioredoxin activities
